A KEGG organism pathway
Organism: Zootoca vivipara (common lizard) (Eukaryotes > Animals > Reptiles > Squamata)
Genes are placed on KEGG's reference pathway by orthology. The organism may not use every step.

Reaction sequence 1
1) 3-Phospho-D-glycerate <=> 3-Phosphonooxypyruvate. 3-Phospho-D-glycerate + NAD+ <=> 3-Phosphonooxypyruvate + NADH + H+ (R01513, EC 1.1.1.95). Catalysed by D-3-phosphoglycerate dehydrogenase / 2-oxoglutarate reductase: PHGDH (118078292).
2) 3-Phosphonooxypyruvate <=> O-Phospho-L-serine. O-Phospho-L-serine + 2-Oxoglutarate <=> 3-Phosphonooxypyruvate + L-Glutamate (R04173, EC 2.6.1.52). Catalysed by phosphoserine aminotransferase: PSAT1 (118076825).
3) O-Phospho-L-serine => L-Serine. O-Phospho-L-serine + H2O <=> L-Serine + Orthophosphate (R00582, EC 3.1.3.3). Catalysed by phosphoserine phosphatase: PSPH (118097051).

Reaction sequence 2
1) Choline => Betaine aldehyde. Choline + Acceptor <=> Betaine aldehyde + Reduced acceptor (R01025, EC 1.1.99.1). Catalysed by choline dehydrogenase: CHDH (118080705).
2) Betaine aldehyde => Betaine. Betaine aldehyde + NAD+ + H2O <=> Betaine + NADH + 2 H+ (R02565, EC 1.2.1.8). Catalysed by aldehyde dehydrogenase family 7 member A1: ALDH7A1 (118076849). Alternatively: Betaine aldehyde + NADP+ + H2O <=> Betaine + NADPH + 2 H+ (R02566, EC 1.2.1.8). Catalysed by aldehyde dehydrogenase family 7 member A1: ALDH7A1.

Reaction sequence 3
1) Glycine + Lipoylprotein <=> [Protein]-S8-aminomethyldihydrolipoyllysine + CO2 (R03425, EC 1.4.4.2). Catalysed by glycine cleavage system P protein (glycine dehydrogenase): GLDC (118075413).
2) [Protein]-S8-aminomethyldihydrolipoyllysine + Tetrahydrofolate <=> Dihydrolipoylprotein + 5,10-Methylenetetrahydrofolate + Ammonia (R04125, EC 2.1.2.10). Catalysed by glycine cleavage system T protein (aminomethyltransferase): AMT (118080545).
3) Dihydrolipoylprotein => Lipoylprotein. Dihydrolipoylprotein + NAD+ <=> Lipoylprotein + NADH + H+ (R03815, EC 1.8.1.4). Catalysed by dihydrolipoyl dehydrogenase: DLD (118090607).
4) From the substrate of step 2: Glycine + Tetrahydrofolate => Ammonia + 5,10-Methylenetetrahydrofolate. Glycine + Tetrahydrofolate + NAD+ <=> 5,10-Methylenetetrahydrofolate + Ammonia + CO2 + NADH + H+ (R01221, EC 1.4.1.27). Catalysed by glycine cleavage system P protein (glycine dehydrogenase): GLDC; dihydrolipoyl dehydrogenase: DLD; glycine cleavage system T protein (aminomethyltransferase): AMT.

Reaction sequence 4
1) Betaine => N,N-Dimethylglycine. Betaine + L-Homocysteine <=> N,N-Dimethylglycine + L-Methionine (R02821, EC 2.1.1.5). Catalysed by betaine-homocysteine S-methyltransferase: BHMT (118076698).
2) N,N-Dimethylglycine => Sarcosine. N,N-Dimethylglycine + Tetrahydrofolate + Electron-transferring flavoprotein <=> Sarcosine + 5,10-Methylenetetrahydrofolate + Reduced electron-transferring flavoprotein (R01565, EC 1.5.8.4). Catalysed by dimethylglycine dehydrogenase: DMGDH (118076697).
3) Sarcosine => Glycine. Sarcosine + Tetrahydrofolate + Electron-transferring flavoprotein <=> Glycine + 5,10-Methylenetetrahydrofolate + Reduced electron-transferring flavoprotein (R00611, EC 1.5.8.3). Catalysed by sarcosine dehydrogenase: SARDH (118083953).

Reaction sequence 5
1) L-Serine + L-Homocysteine => L-Cystathionine. L-Serine + L-Homocysteine <=> L-Cystathionine + H2O (R01290, EC 4.2.1.22). Catalysed by cystathionine beta-synthase: LOC118085214 (118085214), LOC118085215 (118085215).
2) L-Cystathionine <=> L-Cysteine. L-Cystathionine + H2O <=> L-Cysteine + Ammonia + 2-Oxobutanoate (R01001, EC 4.4.1.1). Catalysed by cystathionine gamma-lyase: CTH (118089444).

Reaction sequence 6
1) L-Arginine => Guanidinoacetate. L-Arginine + Glycine <=> L-Ornithine + Guanidinoacetate (R00565, EC 2.1.4.1). Catalysed by glycine amidinotransferase: GATM (118093110).
2) Guanidinoacetate => Creatine. S-Adenosyl-L-methionine + Guanidinoacetate <=> S-Adenosyl-L-homocysteine + Creatine (R01883, EC 2.1.1.2). Catalysed by guanidinoacetate N-methyltransferase: GAMT (118087963).
3) Creatine => Phosphocreatine. ATP + Creatine <=> ADP + Phosphocreatine (R01881, EC 2.7.3.2). Catalysed by creatine kinase: CKMT2 (118076766), CKB (118080299), 118092534, CKMT1A (118093155); creatine kinase M-type: CKM (118086274).
4) Phosphocreatine => Creatinine. Phosphocreatine <=> Creatinine + Orthophosphate (R07420). Non-enzymatic.

Reaction sequence 7 (genes listed for only part of it)
1) Betaine => N,N-Dimethylglycine. Reaction R13016. No gene is listed for this step.
2) N,N-Dimethylglycine => Sarcosine. Reaction R01565 (DMGDH), as in step 2 of reaction sequence 4.
3) Sarcosine => Glycine. Sarcosine + H2O + Oxygen <=> Glycine + Formaldehyde + Hydrogen peroxide (R00610, EC 1.5.3.1). Catalysed by sarcosine oxidase / L-pipecolate oxidase: PIPOX (118097351).
4) Glycine <=> L-Serine. 5,10-Methylenetetrahydrofolate + Glycine + H2O <=> Tetrahydrofolate + L-Serine (R00945, EC 2.1.2.1). Catalysed by glycine hydroxymethyltransferase: SHMT2 (118078325), SHMT1 (118079226), SHMT1 (118092700).
5) L-Serine => Pyruvate. L-Serine <=> Pyruvate + Ammonia (R00220, EC 4.3.1.17, 4.3.1.19). Catalysed by threonine dehydratase: LOC118096624 (118096624); L-serine/L-threonine ammonia-lyase: 118075967, 118076200, 118076381.

Further reactions
  L-Threonine <=> Glycine. L-Threonine <=> Glycine + Acetaldehyde (R00751, EC 4.1.2.48). Catalysed by threonine aldolase: 118079725.
  Glycine => Glyoxylate. Glycine + H2O + Oxygen <=> Glyoxylate + Ammonia + Hydrogen peroxide (R00366, EC 1.4.3.3). Catalysed by D-amino-acid oxidase: DAO (118095871).
  Glycine <=> Sarcosine. S-Adenosyl-L-methionine + Glycine <=> S-Adenosyl-L-homocysteine + Sarcosine (R00367, EC 2.1.1.20). Catalysed by glycine N-methyltransferase: GNMT (118083074).
  Glycine <=> L-2-Amino-3-oxobutanoic acid. Acetyl-CoA + Glycine <=> CoA + L-2-Amino-3-oxobutanoic acid (R00371, EC 2.3.1.29). Catalysed by glycine C-acetyltransferase: GCAT (118090667).
  Aminoacetone => Methylglyoxal. Aminoacetone + H2O + Oxygen <=> Methylglyoxal + Ammonia + Hydrogen peroxide (R02529, EC 1.4.3.21, 1.4.3.4). Catalysed by monoamine oxidase: 118084785, 118084786; primary-amine oxidase: 118078384, 118078385, 118078386, 118078387, 118093547, LOC118093929 (118093929), LOC118094056 (118094056), 118094940, LOC118095239 (118095239), LOC118095304 (118095304).
  Glycine <=> Glyoxylate. Glycine + 2-Oxoglutarate <=> Glyoxylate + L-Glutamate (R00372, EC 2.6.1.44). Catalysed by alanine-glyoxylate transaminase / (R)-3-amino-2-methylpropionate-pyruvate transaminase: AGXT2 (118077134); alanine-glyoxylate transaminase / serine-glyoxylate transaminase / serine-pyruvate transaminase: AGXT (118094004).
  Glycine => 5-Aminolevulinate. Succinyl-CoA + Glycine <=> 5-Aminolevulinate + CoA + CO2 (R00830, EC 2.3.1.37). Catalysed by 5-aminolevulinate synthase: ALAS1 (118080621), ALAS2 (118097635).
  Glycine <=> L-Allothreonine. L-Allothreonine <=> Glycine + Acetaldehyde (R06171, EC 4.1.2.48). Catalysed by threonine aldolase: 118079725.
  L-Threonine => 2-Oxobutanoate. L-Threonine <=> 2-Oxobutanoate + Ammonia (R00996, EC 4.3.1.19). Catalysed by threonine dehydratase: LOC118096624; L-serine/L-threonine ammonia-lyase: 118075967, 118076200, 118076381.
  L-Threonine => L-2-Amino-3-oxobutanoic acid. L-Threonine + NAD+ <=> L-2-Amino-3-oxobutanoic acid + NADH + H+ (R01465, EC 1.1.1.103). Catalysed by threonine 3-dehydrogenase: 118082973.
  L-Serine <=> Hydroxypyruvate. L-Serine + Pyruvate <=> Hydroxypyruvate + L-Alanine (R00585, EC 2.6.1.51). Catalysed by alanine-glyoxylate transaminase / serine-glyoxylate transaminase / serine-pyruvate transaminase: AGXT.
  L-Serine <=> Glycine. L-Serine + Glyoxylate <=> Hydroxypyruvate + Glycine (R00588, EC 2.6.1.45). Catalysed by alanine-glyoxylate transaminase / serine-glyoxylate transaminase / serine-pyruvate transaminase: AGXT.
  D-Serine <=> Pyruvate. D-Serine <=> Pyruvate + Ammonia (R00221, EC 4.3.1.18). Catalysed by D-serine ammonia-lyase: 118092346.
  L-Serine => L-Cysteine. L-Serine + Hydrogen sulfide <=> L-Cysteine + H2O (R00891, EC 4.2.1.22). Catalysed by cystathionine beta-synthase: LOC118085214, LOC118085215.
  D-Glycerate <=> Hydroxypyruvate. D-Glycerate + NAD+ <=> Hydroxypyruvate + NADH + H+ (R01388, EC 1.1.1.81). Catalysed by glyoxylate/hydroxypyruvate reductase: GRHPR (118097959).
  D-Glycerate <=> Hydroxypyruvate. D-Glycerate + NADP+ <=> Hydroxypyruvate + NADPH + H+ (R01392, EC 1.1.1.79, 1.1.1.81). Catalysed by glyoxylate/hydroxypyruvate reductase: GRHPR.
  D-Glycerate => 2-Phospho-D-glycerate. D-Glycerate + ATP <=> 2-Phospho-D-glycerate + ADP (R08572, EC 2.7.1.165). Catalysed by glycerate 2-kinase: GLYCTK (118080616).
  2-Phospho-D-glycerate <=> 3-Phospho-D-glycerate (R01518, EC 5.4.2.11). Catalysed by 2,3-bisphosphoglycerate-dependent phosphoglycerate mutase: PGAM1 (118093589), PGAM2 (118097318); bisphosphoglycerate/phosphoglycerate mutase: BPGM (118091307).

Name of this pathway: Glycine, serine and threonine metabolism - Zootoca vivipara (common lizard)
KEGG pathway zvi00260
Class: Metabolism > Amino acid metabolism

Serine is derived from 3-phospho-D-glycerate, an intermediate of glycolysis, and glycine is derived from serine. Threonine is an essential amino acid, which animals cannot synthesize. In bacteria and plants, threonine is derived from aspartate.

Modules complete in this genome
  Serine biosynthesis, glycerate-3P => serine (M00020)
  Cysteine biosynthesis, homocysteine + serine => cysteine (M00338)
  Creatine pathway (M00047)
  Betaine biosynthesis, choline => betaine (M00555)
  Glycine cleavage system (M00621)
  Betaine metabolism, animals, betaine => glycine (M00974)
